Tyrosine metabolism - Phycodurus eques (leafy seadragon)
KEGG pathway pee00350
Organism: Phycodurus eques (leafy seadragon) (Eukaryotes > Animals > Fishes > other Teleostei)
Genes are placed on KEGG's reference pathway by orthology. The organism may not use every step.
Class: Metabolism > Amino acid metabolism

Tyrosine degradation, tyrosine => homogentisate (module M00044, complete in this genome):
1. L-Tyrosine => 3-(4-Hydroxyphenyl)pyruvate. L-Tyrosine + 2-Oxoglutarate <=> 3-(4-Hydroxyphenyl)pyruvate + L-Glutamate (R00734, EC 2.6.1.1, 2.6.1.5). Catalysed by tyrosine aminotransferase: tat (133402626); aspartate aminotransferase, cytoplasmic: 133404425, got1 (133409615); aspartate aminotransferase, mitochondrial: 133396154. Alternatively: L-Tyrosine + H2O + Oxygen <=> 3-(4-Hydroxyphenyl)pyruvate + Ammonia + Hydrogen peroxide (R00729, EC 1.4.3.2). Catalysed by L-amino-acid oxidase: il4i1 (133405243).
2. 3-(4-Hydroxyphenyl)pyruvate => Homogentisate. 3-(4-Hydroxyphenyl)pyruvate + Oxygen <=> Homogentisate + CO2 (R02521, EC 1.13.11.27). Catalysed by 4-hydroxyphenylpyruvate dioxygenase: hpdb (133399684), hpda (133416083).
3. Homogentisate => 4-Maleylacetoacetate. Homogentisate + Oxygen <=> 4-Maleylacetoacetate (R02519, EC 1.13.11.5). Catalysed by homogentisate 1,2-dioxygenase: hgd (133396545).
4. 4-Maleylacetoacetate <=> 4-Fumarylacetoacetate (R03181, EC 5.2.1.2). Catalysed by maleylacetoacetate isomerase: gstz1 (133412539).
5. 4-Fumarylacetoacetate => Acetoacetate + Fumarate. Acetoacetate + Fumarate <=> 4-Fumarylacetoacetate + H2O (R01364, EC 3.7.1.2). Catalysed by fumarylacetoacetase: fah (133399210).

Catecholamine biosynthesis, tyrosine => dopamine => noradrenaline => adrenaline (module M00042, complete in this genome):
1. L-Tyrosine => 3,4-Dihydroxy-L-phenylalanine. L-Tyrosine + Oxygen <=> 3,4-Dihydroxy-L-phenylalanine + H2O (R00731, EC 1.14.18.1). Catalysed by tyrosinase: tyr (133404965), 133416504. Alternatively: Tetrahydrobiopterin + L-Tyrosine + Oxygen <=> 3,4-Dihydroxy-L-phenylalanine + Dihydrobiopterin + H2O (R01815, EC 1.14.16.2). Catalysed by tyrosine 3-monooxygenase: th2 (133397075), th (133402871).
2. 3,4-Dihydroxy-L-phenylalanine => Dopamine. 3,4-Dihydroxy-L-phenylalanine <=> Dopamine + CO2 (R02080, EC 4.1.1.28). Catalysed by aromatic-L-amino-acid/L-tryptophan decarboxylase: ddc (133402019).
3. Dopamine => L-Noradrenaline. Dopamine + 2 Ascorbate + Oxygen <=> L-Noradrenaline + 2 Monodehydroascorbate + H2O (R02535, EC 1.14.17.1). Catalysed by dopamine beta-monooxygenase: dbh (133414113).
4. L-Noradrenaline => L-Adrenaline. S-Adenosyl-L-methionine + L-Noradrenaline <=> S-Adenosyl-L-homocysteine + L-Adrenaline (R02533, EC 2.1.1.28). Catalysed by phenylethanolamine N-methyltransferase: 133418069.

Thyroid hormone biosynthesis, tyrosine => triiodothyronine/thyroxine (module M00043, complete in this genome):
1. L-Tyrosine => 3-Iodo-L-tyrosine. Hydroiodic acid + 3-Iodo-L-tyrosine <=> Iodine + L-Tyrosine (R03539, EC 1.11.1.8). Catalysed by thyroid peroxidase: epx (133402397), tpo (133412463).
2. 3-Iodo-L-tyrosine => 3,5-Diiodo-L-tyrosine. Hydroiodic acid + 3,5-Diiodo-L-tyrosine <=> 3-Iodo-L-tyrosine + Iodine (R03973, EC 1.11.1.8). Catalysed by thyroid peroxidase: epx, tpo.
3. 3,5-Diiodo-L-tyrosine => Triiodothyronine. 3-Iodo-L-tyrosine + 3,5-Diiodo-L-tyrosine + Hydrogen peroxide <=> Triiodothyronine + Dehydroalanine + 2 H2O (R03953, EC 1.11.1.8). Catalysed by thyroid peroxidase: epx, tpo.
4. From the product of step 2: 3,5-Diiodo-L-tyrosine => Thyroxine. 2 3,5-Diiodo-L-tyrosine + Hydrogen peroxide <=> Thyroxine + Dehydroalanine + 2 H2O (R03208, EC 1.11.1.8). Catalysed by thyroid peroxidase: epx, tpo.

Further reactions:
* 3,4-Dihydroxyphenylacetaldehyde => 3,4-Dihydroxyphenylacetate. 3,4-Dihydroxyphenylacetaldehyde + NAD+ + H2O <=> 3,4-Dihydroxyphenylacetate + NADH + H+ (R03300, EC 1.2.1.5). Catalysed by aldehyde dehydrogenase (NAD(P)+): aldh3b4 (133400534).
* 3,4-Dihydroxyphenylacetate => Homovanillate. S-Adenosyl-L-methionine + 3,4-Dihydroxyphenylacetate <=> S-Adenosyl-L-homocysteine + Homovanillate (R03304, EC 2.1.1.6). Catalysed by catechol O-methyltransferase: tomt (133405433), 133407691, comtb (133408956).
* 3,4-Dihydroxyphenylacetaldehyde => 3,4-Dihydroxyphenylacetate. 3,4-Dihydroxyphenylacetaldehyde + NADP+ + H2O <=> 3,4-Dihydroxyphenylacetate + NADPH + H+ (R03302, EC 1.2.1.5). Catalysed by aldehyde dehydrogenase (NAD(P)+): aldh3b4.
* L-Dopachrome <=> 5,6-Dihydroxyindole-2-carboxylate (R03673, EC 5.3.3.12). Catalysed by dopachrome tautomerase: dct (133410904).
* 5,6-Dihydroxyindole-2-carboxylate => 5,6-Indolequinone-2-carboxylic acid. 2 5,6-Dihydroxyindole-2-carboxylate + Oxygen <=> 2 5,6-Indolequinone-2-carboxylic acid + 2 H2O (R08965, EC 1.14.18.-). Catalysed by tyrosinase-related protein 1: 133397757, tyrp1b (133404546).
* 5,6-Dihydroxyindole => Indole-5,6-quinone. 2 5,6-Dihydroxyindole + Oxygen <=> 2 Indole-5,6-quinone + 2 H2O (R04884, EC 1.14.18.1). Catalysed by tyrosinase: tyr, 133416504.
* L-Tyrosine => Tyramine. L-Tyrosine <=> Tyramine + CO2 (R00736, EC 4.1.1.28). Catalysed by aromatic-L-amino-acid/L-tryptophan decarboxylase: ddc.
* Tyramine => 4-Hydroxyphenylacetaldehyde. Tyramine + H2O + Oxygen <=> 4-Hydroxyphenylacetaldehyde + Ammonia + Hydrogen peroxide (R02382, EC 1.4.3.21, 1.4.3.4). Catalysed by monoamine oxidase: maoa (133410858); primary-amine oxidase: aoc2 (133415426).
* 4-Hydroxyphenylacetaldehyde <=> 4-Hydroxyphenylacetate. 4-Hydroxyphenylacetaldehyde + NAD+ + H2O <=> 4-Hydroxyphenylacetate + NADH + H+ (R02695, EC 1.2.1.5). Catalysed by aldehyde dehydrogenase (NAD(P)+): aldh3b4.
* 3-Fumarylpyruvate => Pyruvate + Fumarate. 3-Fumarylpyruvate + H2O <=> Fumarate + Pyruvate (R01085, EC 3.7.1.5). Catalysed by acylpyruvate hydrolase: fahd1 (133414933).
* Gentisate aldehyde => 2,5-Dihydroxybenzoate. 2,5-Dihydroxybenzoate + Hydrogen peroxide <=> Gentisate aldehyde + Oxygen + H2O (R02657, EC 1.2.3.1). Catalysed by aldehyde oxidase: aox6 (133402660).
* 4-Hydroxyphenylacetaldehyde <=> 4-Hydroxyphenylacetate. 4-Hydroxyphenylacetaldehyde + NADP+ + H2O <=> 4-Hydroxyphenylacetate + NADPH + H+ (R02697, EC 1.2.1.5). Catalysed by aldehyde dehydrogenase (NAD(P)+): aldh3b4.
* L-Tyrosine => Dopaquinone. 3,4-Dihydroxy-L-phenylalanine + L-Tyrosine + Oxygen <=> Dopaquinone + 3,4-Dihydroxy-L-phenylalanine + H2O (R02078, EC 1.14.18.1). Catalysed by tyrosinase: tyr, 133416504.
* 3-(4-Hydroxyphenyl)pyruvate <=> 2-Hydroxy-3-(4-hydroxyphenyl)propenoate (R03342, EC 5.3.2.1). Catalysed by phenylpyruvate tautomerase: mif (133407710).
* Dopamine => 3,4-Dihydroxyphenylacetaldehyde. Dopamine + H2O + Oxygen <=> 3,4-Dihydroxyphenylacetaldehyde + Ammonia + Hydrogen peroxide (R04300, EC 1.4.3.21, 1.4.3.4). Catalysed by monoamine oxidase: maoa; primary-amine oxidase: aoc2.
* Dopamine => 3-Methoxytyramine. S-Adenosyl-L-methionine + Dopamine <=> S-Adenosyl-L-homocysteine + 3-Methoxytyramine (R04301, EC 2.1.1.6). Catalysed by catechol O-methyltransferase: tomt, 133407691, comtb.
* 3-Methoxytyramine => 3-Methoxy-4-hydroxyphenylacetaldehyde. 3-Methoxytyramine + H2O + Oxygen <=> 3-Methoxy-4-hydroxyphenylacetaldehyde + Hydrogen peroxide + Ammonia (R04890, EC 1.4.3.4). Catalysed by monoamine oxidase: maoa.
* 3-Methoxy-4-hydroxyphenylacetaldehyde => Homovanillate. 3-Methoxy-4-hydroxyphenylacetaldehyde + NAD+ + H2O <=> Homovanillate + NADH + H+ (R04888, EC 1.2.1.5). Catalysed by aldehyde dehydrogenase (NAD(P)+): aldh3b4.
* 3-Methoxy-4-hydroxyphenylacetaldehyde => Homovanillate. 3-Methoxy-4-hydroxyphenylacetaldehyde + NADP+ + H2O <=> Homovanillate + NADPH + H+ (R04889, EC 1.2.1.5). Catalysed by aldehyde dehydrogenase (NAD(P)+): aldh3b4.
* L-Noradrenaline => 3,4-Dihydroxymandelaldehyde. L-Noradrenaline + H2O + Oxygen <=> 3,4-Dihydroxymandelaldehyde + Ammonia + Hydrogen peroxide (R02532, EC 1.4.3.4). Catalysed by monoamine oxidase: maoa.
* 3,4-Dihydroxymandelaldehyde <=> 3,4-Dihydroxymandelate. 3,4-Dihydroxymandelaldehyde + NAD+ + H2O <=> 3,4-Dihydroxymandelate + NADH + H+ (R04882, EC 1.2.1.5). Catalysed by aldehyde dehydrogenase (NAD(P)+): aldh3b4.
* 3,4-Dihydroxymandelate <=> 3-Methoxy-4-hydroxymandelate. S-Adenosyl-L-methionine + 3,4-Dihydroxymandelate <=> S-Adenosyl-L-homocysteine + 3-Methoxy-4-hydroxymandelate (R04887, EC 2.1.1.6). Catalysed by catechol O-methyltransferase: tomt, 133407691, comtb.
* 3,4-Dihydroxymandelaldehyde <=> 3,4-Dihydroxymandelate. 3,4-Dihydroxymandelaldehyde + NADP+ + H2O <=> 3,4-Dihydroxymandelate + NADPH + H+ (R04883, EC 1.2.1.5). Catalysed by aldehyde dehydrogenase (NAD(P)+): aldh3b4.
* L-Noradrenaline => L-Normetanephrine. S-Adenosyl-L-methionine + L-Noradrenaline <=> S-Adenosyl-L-homocysteine + L-Normetanephrine (R02534, EC 2.1.1.6). Catalysed by catechol O-methyltransferase: tomt, 133407691, comtb.
* L-Normetanephrine => 3-Methoxy-4-hydroxyphenylglycolaldehyde. L-Normetanephrine + H2O + Oxygen <=> 3-Methoxy-4-hydroxyphenylglycolaldehyde + Ammonia + Hydrogen peroxide (R04893, EC 1.4.3.4). Catalysed by monoamine oxidase: maoa.
* 3-Methoxy-4-hydroxyphenylglycolaldehyde => 3-Methoxy-4-hydroxymandelate. 3-Methoxy-4-hydroxyphenylglycolaldehyde + NAD+ + H2O <=> 3-Methoxy-4-hydroxymandelate + NADH + H+ (R04891, EC 1.2.1.5). Catalysed by aldehyde dehydrogenase (NAD(P)+): aldh3b4.
* 3-Methoxy-4-hydroxyphenylglycolaldehyde => 3-Methoxy-4-hydroxymandelate. 3-Methoxy-4-hydroxyphenylglycolaldehyde + NADP+ + H2O <=> 3-Methoxy-4-hydroxymandelate + NADPH + H+ (R04892, EC 1.2.1.5). Catalysed by aldehyde dehydrogenase (NAD(P)+): aldh3b4.
* L-Adrenaline => 3,4-Dihydroxymandelaldehyde. L-Adrenaline + H2O + Oxygen <=> 3,4-Dihydroxymandelaldehyde + Methylamine + Hydrogen peroxide (R02919, EC 1.4.3.4). Catalysed by monoamine oxidase: maoa.
* L-Adrenaline => L-Metanephrine. S-Adenosyl-L-methionine + L-Adrenaline <=> S-Adenosyl-L-homocysteine + L-Metanephrine (R02920, EC 2.1.1.6). Catalysed by catechol O-methyltransferase: tomt, 133407691, comtb.
* L-Metanephrine => 3-Methoxy-4-hydroxyphenylglycolaldehyde. L-Metanephrine + H2O + Oxygen <=> 3-Methoxy-4-hydroxyphenylglycolaldehyde + Hydrogen peroxide + Methylamine (R04894, EC 1.4.3.4). Catalysed by monoamine oxidase: maoa.
* 3,4-Dihydroxyphenylethyleneglycol <=> 3,4-Dihydroxymandelaldehyde. 3,4-Dihydroxyphenylethyleneglycol + NAD+ <=> 3,4-Dihydroxymandelaldehyde + NADH + H+ (R04880, EC 1.1.1.1). Catalysed by S-(hydroxymethyl)glutathione dehydrogenase / alcohol dehydrogenase: 133407505, 133412586.
* 3,4-Dihydroxyphenylethyleneglycol => 3-Methoxy-4-hydroxyphenylethyleneglycol. S-Adenosyl-L-methionine + 3,4-Dihydroxyphenylethyleneglycol <=> S-Adenosyl-L-homocysteine + 3-Methoxy-4-hydroxyphenylethyleneglycol (R04881, EC 2.1.1.6). Catalysed by catechol O-methyltransferase: tomt, 133407691, comtb.

Modules complete in this genome:
* Thyroid hormone biosynthesis, tyrosine => triiodothyronine/thyroxine (M00043)
* Catecholamine biosynthesis, tyrosine => dopamine => noradrenaline => adrenaline (M00042)
* Tyrosine degradation, tyrosine => homogentisate (M00044)
